L-methionine biosynthesis via de novo pathway in Roseovarius spongiae

Class: Amino-acid biosynthesis. Proteins placed by automatic annotation (unreviewed entries).

Sub-pathway: L-homocysteine from O-succinyl-L-homoserine
Step 1 of 1. Genes: metZ (D6850_13970, A0A3A8ASP3)
  O-succinyl-L-homoserine + hydrogen sulfide = L-homocysteine + succinate [RHEA:27826]

Sub-pathway: L-homoserine from L-aspartate
Step 1 of 3: aspartate kinase (EC 2.7.2.4). Genes: D6850_03375 (A0A3A8BB82)
  L-aspartate + ATP = 4-phospho-L-aspartate + ADP [RHEA:23776]
Step 2 of 3: aspartate-semialdehyde dehydrogenase (EC 1.2.1.11). Genes: asd (D6850_01775, A0A3A8BAR0)
  L-aspartate 4-semialdehyde + phosphate + NADP(+) = 4-phospho-L-aspartate + NADPH + H(+) [RHEA:24284]

Sub-pathway: O-acetyl-L-homoserine from L-homoserine
Step 1 of 1: homoserine O-acetyltransferase (EC 2.3.1.31). Genes: metAA (D6850_10625, A0A3A8B5R8)
  L-homoserine + acetyl-CoA = O-acetyl-L-homoserine + CoA [RHEA:13701]

Not placed at a step:
Other members. Genes: D6850_02960 (A0A3A8AXP1)
